One subsystem of EMBL GEMs Actinomyces marimammalium DSM 15383, a genome-scale metabolic model of Actinomyces marimammalium DSM 15383: 7 reactions and 5 genes.
The model file names no subsystems; reactions are grouped by the subsystem or pathway that their identifiers have in BiGG, VMH, KEGG or MetaCyc, so a group may be only a fragment of its pathway.

1. Carbamoyl-phosphate synthase (glutamine-hydrolysing), EC 6.3.5.5
   2 ATP + L-Glutamine + H2O + Bicarbonate → 2 ADP + Carbamoyl phosphate + L-Glutamate + 2 H+ + Phosphate  (cytosol)
   Genes: WP_075360761.1 and WP_075360762.1

2. Ornithine carbamoyltransferase, EC 2.1.3.3
   Carbamoyl phosphate + Ornithine ⇌ L-Citrulline + H+ + Phosphate  (cytosol)

3. Ornithine cyclodeaminase, EC 4.3.1.12
   Ornithine → Ammonium + L-Proline  (cytosol)
   Genes: WP_075362048.1

4. Proline dehydrogenase, EC 1.5.99.8
   FAD + L-Proline → 1-Pyrroline-5-carboxylate + FADH2 + H+  (cytosol)
   Genes: WP_075362005.1

5. 1-pyrroline-5-carboxylate dehydrogenase, EC 1.5.1.12
   1-Pyrroline-5-carboxylate + 2 H2O + NAD+ → L-Glutamate + H+ + NADH  (cytosol)
   Genes: WP_075362005.1

6. Pyrroline-5-carboxylate reductase(nadh), EC 1.5.99.8
   1-Pyrroline-5-carboxylate + 2 H+ + NADH → NAD+ + L-Proline  (cytosol)
   Genes: WP_084543733.1

7. Ornithine transaminase, EC 2.6.1.13
   2-Oxoglutarate + Ornithine → L-Glutamate + L-Glutamate 5-semialdehyde  (cytosol)

Subsystem: Arginine and proline metabolism